S-adenosyl-L-methionine biosynthesis in Saccharopolyspora rectivirgula

Class: Amino-acid biosynthesis. Proteins placed by automatic annotation (unreviewed entries).

Other members. Genes: GU90_13875 (A0A073AWL6)
